Organism: Nocardia huaxiensis. Proteins placed by automatic annotation (unreviewed entries).

Sub-pathway: pyridoxine 5'-phosphate from D-erythrose 4-phosphate
Step 3 of 5: phosphoserine transaminase (EC 2.6.1.52). Genes: serC (H0264_04905, A0A7D6Z341)
  O-phospho-L-serine + 2-oxoglutarate = 3-phosphooxypyruvate + L-glutamate [RHEA:14329]
  4-(phosphooxy)-L-threonine + 2-oxoglutarate = (R)-3-hydroxy-2-oxo-4-phosphooxybutanoate + L-glutamate [RHEA:16573]

Pathway: pyridoxine 5'-phosphate biosynthesis (cofactor biosynthesis) in Nocardia huaxiensis.
